UDP-alpha-D-glucuronate biosynthesis in Phaeomoniella chlamydospora

Class: Nucleotide-sugar biosynthesis. Proteins placed by automatic annotation (unreviewed entries).

Sub-pathway: UDP-alpha-D-glucuronate from UDP-alpha-D-glucose
Step 1 of 1: UDP-glucose 6-dehydrogenase (EC 1.1.1.22). Genes: UCRPC4_g01089 (A0A0G2EZE6), UCRPC4_g00149 (A0A0G2F2U2)
  UDP-alpha-D-glucose + 2 NAD(+) + H2O = UDP-alpha-D-glucuronate + 2 NADH + 3 H(+) [RHEA:23596]
